Wybutosine-tRNA(Phe) biosynthesis in Pluvianellus socialis

Class: tRNA modification. Proteins placed by automatic annotation (unreviewed entries).

Member: tRNA(Phe) 7-[(3-amino-3-carboxypropyl)-4-demethylwyosine(37)-N(4)]-methyltransferase (EC 2.1.1.282). Genes: Tyw3 (PLUSOC_R02883, A0A7L3DRQ8)
  4-demethyl-7-[(3S)-3-amino-3-carboxypropyl]wyosine(37) in tRNA(Phe) + S-adenosyl-L-methionine = 7-[(3S)-3-amino-3-carboxypropyl]wyosine(37) in tRNA(Phe) + S-adenosyl-L-homocysteine + H(+) [RHEA:36635]
Member: tRNA(Phe) [7-(3-amino-3-carboxypropyl)wyosine(37)-O]-methyltransferase (EC 2.1.1.290); tRNA(Phe) {7-[3-amino-3-(methoxycarbonyl)propyl]wyosine(37)-N}-methoxycarbonyltransferase (EC 2.3.1.231). Genes: Lcmt2 (PLUSOC_R01235, A0A7L3CT47)
  7-[(3S)-3-amino-3-carboxypropyl]wyosine(37) in tRNA(Phe) + S-adenosyl-L-methionine = 7-[(3S)-(3-amino-3-methoxycarbonyl)propyl]wyosine(37) in tRNA(Phe) + S-adenosyl-L-homocysteine [RHEA:36903]
  7-[(3S)-(3-amino-3-methoxycarbonyl)propyl]wyosine(37) in tRNA(Phe) + S-adenosyl-L-methionine + CO2 = wybutosine(37) in tRNA(Phe) + S-adenosyl-L-homocysteine + 2 H(+) [RHEA:37119]
